Organism: Hirondellea gigas. Proteins placed by automatic annotation (unreviewed entries).

Member: molybdopterin synthase (EC 2.8.1.12). Genes: A0A2P2IBU8
  2 [molybdopterin-synthase sulfur-carrier protein]-C-terminal-Gly-aminoethanethioate + cyclic pyranopterin phosphate + H2O = molybdopterin + 2 [molybdopterin-synthase sulfur-carrier protein]-C-terminal Gly-Gly + 2 H(+) [RHEA:26333]
Member: molybdopterin molybdotransferase (EC 2.10.1.1); molybdopterin adenylyltransferase (EC 2.7.7.75). Genes: A0A2P2HXW3, A0A6A7G8N1
  adenylyl-molybdopterin + molybdate = Mo-molybdopterin + AMP + H(+) [RHEA:35047]
  molybdopterin + ATP + H(+) = adenylyl-molybdopterin + diphosphate [RHEA:31331]

Pathway: molybdopterin biosynthesis (cofactor biosynthesis) in Hirondellea gigas.
